Clusters of the STRING functional association network
Organism: Mesocricetus auratus

Displacement of DNA glycosylase by APEX1: ND1, Mgmt, Mutyh, Nthl1, Ung, LOC101833826, Tdg, Apex1, LOC101840890, Ogg1
Displacement of DNA glycosylase by APEX1: Nthl1, Ung, Tdg, Apex1, LOC101840890
Fanconi Anemia Pathway, and Gamma DNA polymerase complex: Helq, Wdfy1, Ube2t, ENSMAUP00000002009, Usp35, Nutf2, Fanca, ENSMAUP00000004529, Cenpx, Poln, Polg2, Dclre1a, Usp12, Usp1, Fan1, Neil3, Fancd2, Fancl, Fancc, Fancg, Faap20, Faap100, Faap24, Polq, Twnk, Fancm, Usp38, Fance, Usp46, Wdr48, ENSMAUP00000019552, Polg, Fancb, LOC101831337, Fanci, Usp37, Wdr20
Mixed, incl. Fanconi anaemia nuclear complex, and DNA-directed DNA polymerase, family A, palm domain: Helq, Ube2t, ENSMAUP00000002009, Nutf2, Fanca, Cenpx, Poln, Polg2, Dclre1a, Usp1, Fan1, Neil3, Fancd2, Fancl, Fancc, Fancg, Faap20, Faap100, Faap24, Polq, Twnk, Fancm, Fance, ENSMAUP00000019552, Polg, Fancb, LOC101831337, Fanci
Fanconi anaemia nuclear complex, and Nuclear transport factor 2: Ube2t, Nutf2, Fanca, Cenpx, Usp1, Fancd2, Fancl, Fancc, Fancg, Faap100, Faap24, Fancm, Fance, Fancb, LOC101831337, Fanci
Fanconi anaemia nuclear complex: Fanca, Cenpx, Fancl, Fancc, Fancg, Faap100, Faap24, Fancm, Fance, Fancb, LOC101831337
Fanconi anaemia nuclear complex: Fancc, Faap100, Fancm, Fance, Fancb
Striated Muscle Contraction, and Myosin II complex: Myh4, Tpm4, Efcab11, Myh3, Mybpc3, Dnaaf3, Mybpc1, Tnnt3, Tnnt2, Tnnc2, Mylpf, Myh2, Myh6, LOC106022467, Myl9, Myh7b, Myh14, Tnni1, ENSMAUP00000013256, Myh8, Myh10, Actrt3, Myl4, Ehbp1l1, Tpm3, Tpm1, Tnni3, Smim20, Gatd1, Tmod4, Ccdc141, Actn3, Tnnc1, Myl1, Acte1, ENSMAUP00000020401, Myl12a, Tnni2, Myl6, Myl6b, Actg2, Acta1, Mybpc2, Myh11, Tpm2, Tnnt1, Myl2, Actc1, Myl3
DNA polymerase A, and MutM-like, N-terminal: Helq, Poln, Neil3, Polq, Twnk
Striated Muscle Contraction, and Myosin II complex: Myh4, Tpm4, Myh3, Mybpc3, Dnaaf3, Mybpc1, Tnnt3, Tnnt2, Tnnc2, Mylpf, Myh2, Myh6, LOC106022467, Myl9, Myh7b, Myh14, Tnni1, ENSMAUP00000013256, Myh8, Myh10, Actrt3, Myl4, Tpm3, Tpm1, Tnni3, Smim20, Gatd1, Actn3, Tnnc1, Myl1, Acte1, ENSMAUP00000020401, Myl12a, Tnni2, Myl6, Myl6b, Actg2, Acta1, Myh11, Tpm2, Tnnt1, Myl2, Actc1, Myl3
Positive regulation of protein deubiquitination, and N-terminal of ubiquitin carboxyl-terminal hydrolase 37: Usp12, Usp46, Wdr48, Usp37, Wdr20
Mixed, incl. ATP-dependent DNA/DNA annealing activity, and Protein-cysteine S-myristoyltransferase activity: Rpa3, Zdhhc15, Zdhhc20, ENSMAUP00000001712, Zranb3, Ska1, Zdhhc2, Ckap4, Clspn, Primpol, Rfwd3, Ska2, Smarcal1
ATP-dependent DNA/DNA annealing activity, and DNA primase activity: Rpa3, Zranb3, Clspn, Primpol, Smarcal1
Striated Muscle Contraction, and Myosin II complex: Myh4, Tpm4, Myh3, Mybpc3, Tnnt3, Tnnt2, Tnnc2, Mylpf, Myh6, LOC106022467, Myl9, Myh14, Tnni1, ENSMAUP00000013256, Myh8, Myh10, Actrt3, Myl4, Tpm3, Tpm1, Tnni3, Smim20, Actn3, Tnnc1, Myl1, Acte1, Myl12a, Tnni2, Myl6, Myl6b, Actg2, Acta1, Myh11, Tpm2, Tnnt1, Myl2, Actc1, Myl3
Mixed, incl. Positive regulation of endosome to plasma membrane protein transport, and Outer kinetochore: Zdhhc20, ENSMAUP00000001712, Ska1, Zdhhc2, Ckap4, Ska2
Striated Muscle Contraction: Myh4, Tpm4, Myh3, Mybpc3, Tnnt3, Tnnt2, Tnnc2, Mylpf, Myh6, LOC106022467, Tnni1, Myh8, Actrt3, Myl4, Tpm3, Tpm1, Tnni3, Smim20, Actn3, Tnnc1, Myl1, Tnni2, Acta1, Tpm2, Tnnt1, Myl2, Actc1, Myl3
Ribonuclease H2 complex: LOC101840349, Rnaseh1, Rnaseh2c, Rnaseh2b, Rnaseh2a
Mixed, incl. Establishment of Sister Chromatid Cohesion, and Condensin complex: LOC101839888, Rad21, Pds5b, 4933402E13Rik, Magee1, Stag3, Rad21l1, LOC101835793, LOC101836057, Eid3, Smc4, Nsmce4a, Smc2, Ncapg, Stag1, Ncapg2, Wapl, Eid1, Smc5, Pds5a, Nsmce1, Stag2, Ncaph2, Ncapd2, Cdca5, ENSMAUP00000014761, Ncapd3, Smc3, Smc6, Stag3-2, Ndn, Smc1a, Nsmce2, Maged2, Nipbl, Esco1, Esco2, Mageb16, 4930550L24Rik, Rec8, Ncaph, Mau2, Znf597, Smc1b
Establishment of Sister Chromatid Cohesion, and Condensin complex: Rad21, Pds5b, Stag3, Rad21l1, Smc4, Smc2, Ncapg, Stag1, Ncapg2, Wapl, Pds5a, Stag2, Ncaph2, Ncapd2, Cdca5, ENSMAUP00000014761, Ncapd3, Smc3, Stag3-2, Smc1a, Nipbl, Esco1, Esco2, Rec8, Ncaph, Mau2, Smc1b
Establishment of Sister Chromatid Cohesion, and Nuclear cohesin complex: Rad21, Pds5b, Stag3, Rad21l1, Stag1, Wapl, Pds5a, Stag2, Cdca5, Smc3, Stag3-2, Smc1a, Nipbl, Esco1, Esco2, Rec8, Mau2, Smc1b
Cohesin complex, and Sister chromatid cohesion protein Pds5: Rad21, Pds5b, Stag3, Rad21l1, Stag1, Wapl, Pds5a, Stag2, Smc3, Stag3-2, Smc1a, Rec8, Smc1b
Cohesin complex: Rad21, Stag1, Stag2, Smc3, Smc1a
Striated Muscle Contraction: Myh4, Tpm4, Mybpc3, Tnnt3, Tnnt2, Tnnc2, Mylpf, Myh6, LOC106022467, Tnni1, Myl4, Tpm3, Tpm1, Tnni3, Actn3, Tnnc1, Myl1, Tnni2, Acta1, Tnnt1, Myl2, Actc1, Myl3
Troponin complex, and Tropomyosin: Myh4, Tpm4, Tnnt3, Tnnt2, Tnnc2, Mylpf, Tnni1, Tpm3, Tpm1, Tnni3, Actn3, Tnnc1, Myl1, Tnni2, Acta1, Tnnt1
Positive regulation of chromosome condensation: Smc4, Ncapg, Ncapd2, ENSMAUP00000014761, Ncaph
Troponin complex, and Myosin II complex: Myh4, Tnnt3, Tnnc2, Mylpf, Myl1, Tnni2
MAGE homology domain, winged helix WH1 motif, and Smc5-Smc6 complex: LOC101839888, 4933402E13Rik, Magee1, LOC101835793, LOC101836057, Eid3, Nsmce4a, Smc5, Nsmce1, Smc6, Ndn, Nsmce2, Mageb16, 4930550L24Rik, Znf597
Smc5-Smc6 complex, and MAGE homology domain, winged helix WH1 motif: 4933402E13Rik, Magee1, Eid3, Nsmce4a, Smc5, Nsmce1, Smc6, Ndn, Nsmce2, Mageb16
Smc5-Smc6 complex: Nsmce4a, Smc5, Nsmce1, Smc6, Nsmce2
Mixed, incl. ISWI-type complex, and Domain in transcription and CHROMO domain helicases: ENSMAUP00000000181, Phf3, Tmem245, LOC101832879, Chd7, Sbno1, Phip, Cep350, Rsf1, Hmgxb4, Bptf, N4bp2, Rif1, ENSMAUP00000013202, ENSMAUP00000013827, Helz, ENSMAUP00000015265, Usp34, Chd8, Scaf11, Atad2b, Ankrd17, Smchd1, Adnp, 0610010K14Rik
Mixed, incl. NURF complex, and Domain in transcription and CHROMO domain helicases: ENSMAUP00000000181, Phf3, Tmem245, LOC101832879, Chd7, Rsf1, Hmgxb4, Bptf, ENSMAUP00000013202, ENSMAUP00000013827, Helz, ENSMAUP00000015265, Usp34, Chd8, Ankrd17, Adnp, 0610010K14Rik
Mixed, incl. WSTF, HB1, Itc1p, MBD9 motif 1, and Domain in transcription and CHROMO domain helicases: Chd7, Rsf1, Bptf, ENSMAUP00000013202, ENSMAUP00000015265, Chd8, Adnp
Mixed, incl. AAA domain, and Domain of unknown function DUF3517: ENSMAUP00000000181, Phf3, Tmem245, LOC101832879, Helz, Usp34, Ankrd17
Mixed, incl. Centrosome-associated protein 350, and ATPase family AAA domain-containing protein ATAD2-like: Phip, Cep350, Scaf11, Atad2b, Smchd1
Mixed, incl. GCM motif protein, and Regulation of glycogen (starch) synthase activity: Gtf2ird2, Mid1, Foxi3, Epm2aip1, Gcm1, Mid2, Gcm2, Plac1, Epm2a, Cdx2, Glis2
Midline-1, COS domain, and SPIN-DOC-like, zinc-finger: Gtf2ird2, Mid1, Epm2aip1, Mid2, Plac1, Epm2a
GCM motif protein, and Caudal homeobox: Foxi3, Gcm1, Gcm2, Cdx2, Glis2
Mixed, incl. mTORC1-mediated signalling, and CD28 dependent PI3K/Akt signaling: LOC101836340, Eif4e1b, Crygn, Mapkap1, Stk32c, Tsc2, ENSMAUP00000005832, Pdpk1, Phlpp1, Kiaa1671, Stk32b, Rptor, Tti1, Eif4ebp2, Tbc1d7, ENSMAUP00000012402, Ttc9, Akt1, Eif4ebp1, Rictor, Rhebl1, Fkbp2, Rheb, Fkbp3, Eif4ebp3, Mtor, Frrs1, Fkbp11, Akt3, ENSMAUP00000017845, Fkbp7, Rps6kb2, Phlpp2, Deptor, Akt1s1, Eif4e3, Prr5, Mlst8, Akt2, Nfxl1, Tsc1
Mixed, incl. TOR complex, and Negative regulation of cell size: LOC101836340, Crygn, Mapkap1, Tsc2, Pdpk1, Phlpp1, Kiaa1671, Rptor, Tti1, Tbc1d7, ENSMAUP00000012402, Akt1, Rictor, Rhebl1, Rheb, Mtor, Frrs1, Akt3, Rps6kb2, Phlpp2, Deptor, Akt1s1, Prr5, Mlst8, Akt2, Tsc1
Mixed, incl. TSC1-TSC2 complex, and Protein Kinase B, pleckstrin homology domain: Crygn, Tsc2, Pdpk1, Phlpp1, Tbc1d7, ENSMAUP00000012402, Akt1, Rheb, Akt3, Phlpp2, Akt2, Tsc1
